# Glycolysis / Gluconeogenesis - Amycolatopsis orientalis
KEGG pathway aori00010
Organism: Amycolatopsis orientalis (Prokaryotes > Bacteria > Actinomycetota > Amycolatopsis)
The steps and any description are KEGG's general ones. This genome's genes are matched to them by orthology.
Class: Metabolism > Carbohydrate metabolism

Glycolysis (Embden-Meyerhof pathway), glucose => pyruvate (module M00001, complete in this genome)
1. alpha-D-Glucose => alpha-D-Glucose 6-phosphate. ATP + alpha-D-Glucose <=> ADP + alpha-D-Glucose 6-phosphate (R01786, EC 2.7.1.2). Catalysed by glucokinase: SD37_32695, SD37_13135. Alternatively: Polyphosphate + alpha-D-Glucose <=> Polyphosphate + alpha-D-Glucose 6-phosphate (R02189, EC 2.7.1.63). Catalysed by polyphosphate glucokinase: SD37_13990.
2. alpha-D-Glucose 6-phosphate <=> D-Fructose 6-phosphate (R13199, EC 5.3.1.9). Catalysed by glucose-6-phosphate isomerase: SD37_15010.
3. D-Fructose 6-phosphate => D-Fructose 1,6-bisphosphate. ATP + D-Fructose 6-phosphate <=> ADP + D-Fructose 1,6-bisphosphate (R00756, EC 2.7.1.11). Catalysed by ATP-dependent phosphofructokinase / diphosphate-dependent phosphofructokinase: SD37_13175.
4. D-Fructose 1,6-bisphosphate <=> Glycerone phosphate + D-Glyceraldehyde 3-phosphate (R01068, EC 4.1.2.13). Catalysed by fructose-bisphosphate aldolase, class II: SD37_25540, SD37_01370.
5. Glycerone phosphate <=> D-Glyceraldehyde 3-phosphate. D-Glyceraldehyde 3-phosphate <=> Glycerone phosphate (R01015, EC 5.3.1.1). Catalysed by triosephosphate isomerase (TIM): SD37_14970.
6. D-Glyceraldehyde 3-phosphate <=> 3-Phospho-D-glyceroyl phosphate. D-Glyceraldehyde 3-phosphate + Orthophosphate + NAD+ <=> 3-Phospho-D-glyceroyl phosphate + NADH + H+ (R01061, EC 1.2.1.12). Catalysed by glyceraldehyde 3-phosphate dehydrogenase (phosphorylating): SD37_14960.
7. 3-Phospho-D-glyceroyl phosphate <=> 3-Phospho-D-glycerate. ATP + 3-Phospho-D-glycerate <=> ADP + 3-Phospho-D-glyceroyl phosphate (R01512, EC 2.7.2.3). Catalysed by phosphoglycerate kinase: pgk (SD37_14965).
8. 3-Phospho-D-glycerate <=> 2-Phospho-D-glycerate. 2-Phospho-D-glycerate <=> 3-Phospho-D-glycerate (R01518, EC 5.4.2.11). Catalysed by 2,3-bisphosphoglycerate-dependent phosphoglycerate mutase: SD37_38925; 2,3-bisphosphoglycerate-dependent phosphoglycerate mutase: SD37_25255, SD37_05935.
9. 2-Phospho-D-glycerate <=> Phosphoenolpyruvate. 2-Phospho-D-glycerate <=> Phosphoenolpyruvate + H2O (R00658, EC 4.2.1.11). Catalysed by enolase 1/2/3: SD37_05795.
10. Phosphoenolpyruvate => Pyruvate. ATP + Pyruvate <=> ADP + Phosphoenolpyruvate (R00200, EC 2.7.1.40). Catalysed by pyruvate kinase: SD37_13215.

Gluconeogenesis, oxaloacetate => fructose-6P (module M00003, complete in this genome)
1. Oxaloacetate => Phosphoenolpyruvate. GTP + Oxaloacetate <=> GDP + Phosphoenolpyruvate + CO2 (R00431, EC 4.1.1.32). Catalysed by phosphoenolpyruvate carboxykinase (GTP): SD37_00630. Alternatively: ITP + Oxaloacetate <=> IDP + Phosphoenolpyruvate + CO2 (R00726, EC 4.1.1.32). Catalysed by phosphoenolpyruvate carboxykinase (GTP): SD37_00630.
2. Phosphoenolpyruvate <=> 2-Phospho-D-glycerate. Reaction R00658 (SD37_05795), as in step 9 of module M00001.
3. 2-Phospho-D-glycerate <=> 3-Phospho-D-glycerate. Reaction R01518 (SD37_38925, SD37_25255, SD37_05935), as in step 8 of module M00001.
4. 3-Phospho-D-glycerate <=> 3-Phospho-D-glyceroyl phosphate. Reaction R01512 (pgk), as in step 7 of module M00001.
5. 3-Phospho-D-glyceroyl phosphate <=> D-Glyceraldehyde 3-phosphate. Reaction R01061 (SD37_14960), as in step 6 of module M00001.
6. D-Glyceraldehyde 3-phosphate <=> Glycerone phosphate. Reaction R01015 (SD37_14970), as in step 5 of module M00001.
7. Glycerone phosphate + D-Glyceraldehyde 3-phosphate <=> D-Fructose 1,6-bisphosphate. Reaction R01068 (SD37_25540, SD37_01370), as in step 4 of module M00001.
8. D-Fructose 1,6-bisphosphate => D-Fructose 6-phosphate. D-Fructose 1,6-bisphosphate + H2O <=> D-Fructose 6-phosphate + Orthophosphate (R00762, EC 3.1.3.11). Catalysed by fructose-1,6-bisphosphatase II: SD37_06290.

Pyruvate oxidation, pyruvate => acetyl-CoA (module M00307, complete in this genome)
1. Pyruvate + Thiamin diphosphate => 2-(alpha-Hydroxyethyl)thiamine diphosphate. Pyruvate + Thiamin diphosphate <=> 2-(alpha-Hydroxyethyl)thiamine diphosphate + CO2 (R00014, EC 1.2.4.1). Catalysed by pyruvate dehydrogenase E1 component: SD37_28395.
2. 2-(alpha-Hydroxyethyl)thiamine diphosphate + Enzyme N6-(lipoyl)lysine <=> [Dihydrolipoyllysine-residue acetyltransferase] S-acetyldihydrolipoyllysine + Thiamin diphosphate (R03270, EC 1.2.4.1). Catalysed by pyruvate dehydrogenase E1 component: SD37_28395.
3. [Dihydrolipoyllysine-residue acetyltransferase] S-acetyldihydrolipoyllysine <=> Acetyl-CoA + Enzyme N6-(dihydrolipoyl)lysine. Acetyl-CoA + Enzyme N6-(dihydrolipoyl)lysine <=> CoA + [Dihydrolipoyllysine-residue acetyltransferase] S-acetyldihydrolipoyllysine (R02569, EC 2.3.1.12). Catalysed by pyruvate dehydrogenase E2 component (dihydrolipoyllysine-residue acetyltransferase): SD37_28170.
* Alternative to steps 1-3: Pyruvate => Acetyl-CoA. Pyruvate + CoA + NAD+ <=> Acetyl-CoA + CO2 + NADH + H+ (R00209, EC 1.2.1.104). Catalysed by pyruvate dehydrogenase E1 component: SD37_28395; dihydrolipoyl dehydrogenase: SD37_28165, SD37_32275; pyruvate dehydrogenase E2 component (dihydrolipoyllysine-residue acetyltransferase): SD37_28170. Alternatively: 2 Reduced ferredoxin + Acetyl-CoA + CO2 + 2 H+ <=> 2 Oxidized ferredoxin + Pyruvate + CoA (R01196, EC 1.2.7.11). Catalysed by 2-oxoglutarate/2-oxoacid ferredoxin oxidoreductase subunit alpha: SD37_38480; 2-oxoglutarate/2-oxoacid ferredoxin oxidoreductase subunit beta: SD37_38485, SD37_11055.
4. Enzyme N6-(dihydrolipoyl)lysine <=> Enzyme N6-(lipoyl)lysine. Enzyme N6-(dihydrolipoyl)lysine + NAD+ <=> Enzyme N6-(lipoyl)lysine + NADH + H+ (R07618, EC 1.8.1.4). Catalysed by dihydrolipoyl dehydrogenase: SD37_28165, SD37_32275.

Further reactions
* alpha-D-Glucose <=> beta-D-Glucose (R01602, EC 5.1.3.3). Catalysed by aldose 1-epimerase: SD37_04430.
* beta-D-Glucose => beta-D-Glucose 6-phosphate. ATP + beta-D-Glucose <=> ADP + beta-D-Glucose 6-phosphate (R01600, EC 2.7.1.2). Catalysed by glucokinase: SD37_32695, SD37_13135.
* beta-D-Glucose => beta-D-Glucose 6-phosphate. Polyphosphate + beta-D-Glucose <=> Polyphosphate + beta-D-Glucose 6-phosphate (R02187, EC 2.7.1.63). Catalysed by polyphosphate glucokinase: SD37_13990.
* alpha-D-Glucose 6-phosphate <=> beta-D-Glucose 6-phosphate (R02739, EC 5.3.1.9). Catalysed by glucose-6-phosphate isomerase: SD37_15010.
* alpha-D-Glucose 6-phosphate <=> beta-D-Fructose 6-phosphate (R02740, EC 5.3.1.9). Catalysed by glucose-6-phosphate isomerase: SD37_15010.
* D-Fructose 6-phosphate <=> D-Fructose 1,6-bisphosphate. Diphosphate + D-Fructose 6-phosphate <=> Orthophosphate + D-Fructose 1,6-bisphosphate (R00764, EC 2.7.1.90). Catalysed by ATP-dependent phosphofructokinase / diphosphate-dependent phosphofructokinase: SD37_13175.
* Acetate => Acetyl-CoA. ATP + Acetate + CoA <=> AMP + Diphosphate + Acetyl-CoA (R00235, EC 6.2.1.1). Catalysed by acetyl-CoA synthetase: SD37_22220, SD37_02585, SD37_19080.
* Acetaldehyde <=> Acetate. Acetaldehyde + NAD+ + H2O <=> Acetate + NADH + H+ (R00710, EC 1.2.1.3). Catalysed by aldehyde dehydrogenase (NAD+): SD37_20705, SD37_36820, SD37_09460.
* Acetaldehyde <=> Acetate. Acetaldehyde + NADP+ + H2O <=> Acetate + NADPH + H+ (R00711, EC 1.2.1.-). Catalysed by aldehyde dehydrogenase: SD37_05425.
* Ethanol <=> Acetaldehyde. Ethanol + NADP+ <=> Acetaldehyde + NADPH + H+ (R00746, EC 1.1.1.2). Catalysed by alcohol dehydrogenase (NADP+): SD37_24335.
* D-Glucose => alpha-D-Glucose 6-phosphate. Protein N(pi)-phospho-L-histidine + D-Glucose <=> Protein histidine + alpha-D-Glucose 6-phosphate (R02738, EC 2.7.1.199). Catalysed by sugar PTS system EIIA component: SD37_14630.
* Salicin => Salicin 6-phosphate. Protein N(pi)-phospho-L-histidine + Salicin <=> Protein histidine + Salicin 6-phosphate (R04394, EC 2.7.1.-). Catalysed by sugar PTS system EIIA component: SD37_14630.
* Salicin 6-phosphate => beta-D-Glucose 6-phosphate. Salicin 6-phosphate + H2O <=> Salicyl alcohol + beta-D-Glucose 6-phosphate (R05134, EC 3.2.1.86). Catalysed by 6-phospho-beta-glucosidase: SD37_35445.
* Arbutin => Arbutin 6-phosphate. Protein N(pi)-phospho-L-histidine + Arbutin <=> Protein histidine + Arbutin 6-phosphate (R05132, EC 2.7.1.-). Catalysed by sugar PTS system EIIA component: SD37_14630.
* Arbutin 6-phosphate => beta-D-Glucose 6-phosphate. Arbutin 6-phosphate + H2O <=> Hydroquinone + beta-D-Glucose 6-phosphate (R05133, EC 3.2.1.86). Catalysed by 6-phospho-beta-glucosidase: SD37_35445.

Modules complete in this genome
* Glycolysis, core module involving three-carbon compounds (M00002)
* Gluconeogenesis, oxaloacetate => fructose-6P (M00003)
* Glycolysis (Embden-Meyerhof pathway), glucose => pyruvate (M00001)
* Pyruvate oxidation, pyruvate => acetyl-CoA (M00307)
